# Sulfite oxidase, mitochondrial (shop, UniProt Q9VWP4)

Organism: Drosophila melanogaster
EC: 1.8.3.1
Copies in the complex: 2

## Function
Required in ensheathing glial cells for normal larval locomotion. Oxidizes sulfite which is required to maintain glutamate homeostasis and as a consequence, neuronal network function.

## Reactions catalysed
Sulfite + Oxygen + Water <=> Sulfate + Hydrogen peroxide
Sulfite + Water + Oxygen => Sulfate + Hydrogen peroxide